# Glycerophospholipid metabolism - Nitrosopumilus sp. K4
KEGG pathway nip00564
Organism: Nitrosopumilus sp. K4 (Prokaryotes > Archaea > Nitrososphaerota > Nitrosopumilus)
Projected from a reference pathway through KEGG orthologs, so not all of it need apply to this organism.
Class: Metabolism > Lipid metabolism

## Reactions
  Glycerone phosphate => sn-Glycerol 1-phosphate. sn-Glycerol 1-phosphate + NAD+ <=> Glycerone phosphate + NADH + H+ (R05679, EC 1.1.1.261). Catalysed by glycerol-1-phosphate dehydrogenase [NAD(P)+]: NsoK4_09740.
  sn-Glycerol 1-phosphate => 3-(O-Geranylgeranyl)-sn-glycerol 1-phosphate. Geranylgeranyl diphosphate + sn-Glycerol 1-phosphate <=> Diphosphate + 3-(O-Geranylgeranyl)-sn-glycerol 1-phosphate (R04158, EC 2.5.1.41). Catalysed by phosphoglycerol geranylgeranyltransferase: NsoK4_09320.
  2,3-Bis-(O-geranylgeranyl)-sn-glycerol 1-phosphate => 2,3-Bis-(O-phytanyl)-sn-glycerol 1-phosphate. 2,3-Bis-(O-phytanyl)-sn-glycerol 1-phosphate + 8 NAD+ <=> 2,3-Bis-(O-geranylgeranyl)-sn-glycerol 1-phosphate + 8 NADH + 8 H+ (R10325, EC 1.3.1.101). Catalysed by digeranylgeranylglycerophospholipid reductase: NsoK4_05210.
  2,3-Bis-(O-geranylgeranyl)-sn-glycerol 1-phosphate => 2,3-Bis-(O-phytanyl)-sn-glycerol 1-phosphate. 2,3-Bis-(O-phytanyl)-sn-glycerol 1-phosphate + 8 NADP+ <=> 2,3-Bis-(O-geranylgeranyl)-sn-glycerol 1-phosphate + 8 NADPH + 8 H+ (R10326, EC 1.3.1.101). Catalysed by digeranylgeranylglycerophospholipid reductase: NsoK4_05210.
  2,3-Bis-(O-geranylgeranyl)-sn-glycerol 1-phosphate => 2,3-Bis-(O-phytanyl)-sn-glycerol 1-phosphate. 2,3-Bis-(O-phytanyl)-sn-glycerol 1-phosphate + Acceptor <=> 2,3-Bis-(O-geranylgeranyl)-sn-glycerol 1-phosphate + Reduced acceptor (R10331, EC 1.3.7.11). Catalysed by digeranylgeranylglycerophospholipid reductase: NsoK4_05210.
  Glycerone phosphate => sn-Glycerol 1-phosphate. sn-Glycerol 1-phosphate + NADP+ <=> Glycerone phosphate + NADPH + H+ (R05680, EC 1.1.1.261). Catalysed by glycerol-1-phosphate dehydrogenase [NAD(P)+]: NsoK4_09740.
